# RNA degradation - Mandrillus leucophaeus (drill)
KEGG pathway mleu03018
Organism: Mandrillus leucophaeus (drill) (Eukaryotes > Animals > Mammals > Primates)
Projected from a reference pathway through KEGG orthologs, so not all of it need apply to this organism.
Class: Genetic Information Processing > Folding, sorting and degradation

Interactions and regulation (reference wiring, genes placed by orthology):
PAN2 binds PAN3.
PABPC4L group (PABPC4L, PABPC4, PABPC1, PABPC5, PABPC1L, PABPC3, 105540517 [PABPC]) binds BTG4 group (BTG4, TOB2, BTG3, BTG2, TOB1, 105538133 [TOB], 105546253 [TOB]).
PABPC4L group activates PAN3 by binding.
PABPC4L group activates CNOT7/CNOT8.

Genes:
PFKP (105530388): 6-phosphofructokinase 1 [K00850; EC 2.7.1.11]
PFKM (105544941): 6-phosphofructokinase 1 [K00850; EC 2.7.1.11]
PFKL (105555537): 6-phosphofructokinase 1 [K00850; EC 2.7.1.11]
PNPT1 (105551323): polyribonucleotide nucleotidyltransferase [K00962; EC 2.7.7.8]
PNLDC1 (105536533): poly(A)-specific ribonuclease [K01148; EC 3.1.13.4]
PARN (105542224): poly(A)-specific ribonuclease [K01148; EC 3.1.13.4]
ENO1 (105540791): alpha-enolase isoform X1 [K01689; EC 4.2.1.11]
ENO2 (105541810): gamma-enolase isoform X1 [K01689; EC 4.2.1.11]
105544606: alpha-enolase-like [K01689; EC 4.2.1.11]
ENO3 (105549953): beta-enolase isoform X1 [K01689; EC 4.2.1.11]
TENT4A (105531472): non-canonical poly(A) RNA polymerase PAPD5/7 [K03514; EC 2.7.7.19]
TENT4B (105545634): non-canonical poly(A) RNA polymerase PAPD5/7 [K03514; EC 2.7.7.19]
EXOSC9 (105551508): exosome complex component RRP45 [K03678]
EXOSC2 (105532843): exosome complex component RRP4 [K03679]
HSPA9 (105551835): stress-70 protein, mitochondrial [K04043]
HSPD1 (105546021): 60 kDa heat shock protein, mitochondrial [K04077; EC 5.6.1.7]
EXOSC1 (105554124): exosome complex component CSL4 [K07573]
CNOT4 (105553932): CCR4-NOT transcription complex subunit 4 isoform X1 [K10643; EC 2.3.2.27]
EXOSC4 (105536312): exosome complex component RRP41 [K11600]
PAN2 (105529943): PAB-dependent poly(A)-specific ribonuclease subunit 2 [K12571; EC 3.1.13.4]
PAN3 (105553815): PAB-dependent poly(A)-specific ribonuclease subunit 3 [K12572]
CNOT3 (105539667): CCR4-NOT transcription complex subunit 3 [K12580]
CNOT7 (105539366): CCR4-NOT transcription complex subunit 7/8 [K12581]
CNOT8 (105540568): CCR4-NOT transcription complex subunit 7/8 [K12581]
DCPS (105554693): m7GpppX diphosphatase [K12584; EC 3.6.1.59]
DIS3 (105533537): exosome complex exonuclease DIS3/RRP44 [K12585; EC 3.1.13.-]
EXOSC8 (105548810): exosome complex component RRP43 [K12586]
EXOSC7 (105540450): exosome complex component RRP42 [K12589]
EXOSC5 (105542056): exosome complex component RRP46 [K12590]
EXOSC10 (105551389): exosome complex exonuclease RRP6 [K12591; EC 3.1.13.-]
C1D (105543188): exosome complex protein LRP1 [K12592]
MPHOSPH6 (105546784): M-phase phosphoprotein 6, animal type [K12593]
ZCCHC7 (105532049): protein AIR1/2 [K12597]
MTREX (105551499): ATP-dependent RNA helicase DOB1 [K12598; EC 5.6.2.6]
SKIC2 (105554194): antiviral helicase SKI2 [K12599; EC 5.6.2.6]
SKIC3 (105546295): superkiller protein 3 [K12600]
SKIC8 (105541603): WD repeat-containing protein 61 [K12602]
CNOT6L (105529131): CCR4-NOT transcription complex subunit 6 [K12603; EC 3.1.13.4]
CNOT6 (105537271): CCR4-NOT transcription complex subunit 6 [K12603; EC 3.1.13.4]
CNOT1 (105549456): CCR4-NOT transcription complex subunit 1 [K12604]
CNOT2 (105537130): CCR4-NOT transcription complex subunit 2 [K12605]
CNOT9 (105528039): CCR4-NOT transcription complex subunit 9 [K12606]
CNOT10 (105543403): CCR4-NOT transcription complex subunit 10 [K12607]
DCP1A (105543980): mRNA-decapping enzyme 1A isoform X1 [K12610; EC 3.-.-.-]
DCP1B (105529890): mRNA-decapping enzyme 1B [K12611; EC 3.-.-.-]
DCP2 (105529029): mRNA-decapping enzyme subunit 2 [K12613; EC 3.6.1.62]
DDX6 (105528228): probable ATP-dependent RNA helicase DDX6 [K12614; EC 5.6.2.7]
EDC3 (105530836): enhancer of mRNA-decapping protein 3 [K12615]
EDC4 (105551480): enhancer of mRNA-decapping protein 4 [K12616]
PATL1 (105530736): DNA topoisomerase 2-associated protein PAT1 [K12617]
105555639: 5'-3' exoribonuclease 1 [K12618; EC 3.1.13.-]
XRN2 (105530198): 5'-3' exoribonuclease 2 [K12619; EC 3.1.13.-]
LSM1 (105548931): U6 snRNA-associated Sm-like protein LSm1 [K12620]
LSM2 (105554188): U6 snRNA-associated Sm-like protein LSm2 [K12621]
LSM3 (105542191): U6 snRNA-associated Sm-like protein LSm3 [K12622]
LSM4 (105546930): U6 snRNA-associated Sm-like protein LSm4 [K12623]
LSM5 (105533681): U6 snRNA-associated Sm-like protein LSm5 [K12624]
LSM6 (105544573): U6 snRNA-associated Sm-like protein LSm6 [K12625]
LSM7 (105552004): U6 snRNA-associated Sm-like protein LSm7 [K12626]
LSM8 (105529570): U6 snRNA-associated Sm-like protein LSm8 [K12627]
PABPC4L (105529918): polyadenylate-binding protein [K13126]
PABPC4 (105537960): polyadenylate-binding protein [K13126]
105540517: polyadenylate-binding protein [K13126]
PABPC1 (105542126): polyadenylate-binding protein [K13126]
PABPC5 (105550216): polyadenylate-binding protein [K13126]
PABPC1L (105552100): polyadenylate-binding protein [K13126]
PABPC3 (105553794): polyadenylate-binding protein [K13126]
DHX36 (105530360): ATP-dependent RNA helicase DHX36 [K14442; EC 5.6.2.6]
BTG4 (105537392): protein Tob/BTG [K14443]
105538133: protein Tob/BTG [K14443]
TOB2 (105538824): protein Tob/BTG [K14443]
BTG3 (105543112): protein Tob/BTG [K14443]
105546253: protein Tob/BTG [K14443]
BTG2 (105547079): protein Tob/BTG [K14443]
TOB1 (105553243): protein Tob/BTG [K14443]
NUDT16 (105538166): U8 snoRNA-decapping enzyme [K16855; EC 3.6.1.62, 3.6.1.64]
DIS3L (105530752): DIS3-like exonuclease 1 [K18681; EC 3.1.13.-]
